Organism: Apostasia shenzhenica. Proteins placed by automatic annotation (unreviewed entries).

Sub-pathway: CTP from cytidine
Step 1 of 3: uridine/cytidine kinase (EC 2.7.1.48). Genes: UKL1 (AXF42_Ash020157, A0A2H9ZVV4), UKL1 (AXF42_Ash003870, A0A2I0AI49), UKL4 (AXF42_Ash004807, A0A2I0B7L9)
  uridine + ATP = UMP + ADP + H(+) [RHEA:16825]
  cytidine + ATP = CMP + ADP + H(+) [RHEA:24674]

Pathway: CTP biosynthesis via salvage pathway (pyrimidine metabolism) in Apostasia shenzhenica.
